Pathway: Amino sugar and nucleotide sugar metabolism - Tribolium castaneum (red flour beetle)
KEGG pathway tca00520
Organism: Tribolium castaneum (red flour beetle) (Eukaryotes > Animals > Insects > Coleoptera)
Derived from the reference map by orthology, which does not show that the pathway is active here.
Class: Metabolism > Glycan biosynthesis and metabolism

UDP-GlcNAc biosynthesis, eukaryotes, Fru-6P => UDP-GlcNAc (module M00892, complete in this genome):
1. D-Fructose 6-phosphate => D-Glucosamine 6-phosphate. L-Glutamine + D-Fructose 6-phosphate <=> L-Glutamate + D-Glucosamine 6-phosphate (R00768, EC 2.6.1.16). Catalysed by glutamine---fructose-6-phosphate transaminase (isomerizing): 655349.
2. D-Glucosamine 6-phosphate => N-Acetyl-D-glucosamine 6-phosphate. Acetyl-CoA + D-Glucosamine 6-phosphate <=> CoA + N-Acetyl-D-glucosamine 6-phosphate (R02058, EC 2.3.1.4). Catalysed by glucosamine-phosphate N-acetyltransferase: Gnpnat (660783).
3. N-Acetyl-D-glucosamine 6-phosphate <=> N-Acetyl-alpha-D-glucosamine 1-phosphate (R08193, EC 5.4.2.3). Catalysed by phosphoacetylglucosamine mutase: nst (662136).
4. N-Acetyl-alpha-D-glucosamine 1-phosphate => UDP-N-acetyl-alpha-D-glucosamine. UTP + N-Acetyl-alpha-D-glucosamine 1-phosphate <=> Diphosphate + UDP-N-acetyl-alpha-D-glucosamine (R00416, EC 2.7.7.23). Catalysed by UDP-N-acetylglucosamine/UDP-N-acetylgalactosamine diphosphorylase: 657520, 662916.

UDP-Glc biosynthesis, Glc => UDP-Glc (module M00549, complete in this genome):
1. alpha-D-Glucose => alpha-D-Glucose 6-phosphate. ATP + alpha-D-Glucose <=> ADP + alpha-D-Glucose 6-phosphate (R01786, EC 2.7.1.1). Catalysed by hexokinase: 657694, 659227.
2. alpha-D-Glucose 6-phosphate <=> D-Glucose 1-phosphate. D-Glucose 1-phosphate <=> alpha-D-Glucose 6-phosphate (R00959, EC 5.4.2.2). Catalysed by phosphoglucomutase: Pgm1 (654888); phosphoglucomutase / phosphopentomutase: Pgm2a (662835).
3. D-Glucose 1-phosphate <=> UDP-glucose. UTP + D-Glucose 1-phosphate <=> Diphosphate + UDP-glucose (R00289, EC 2.7.7.9). Catalysed by UTP--glucose-1-phosphate uridylyltransferase: UGP (660308).

GDP-Man biosynthesis, Man => GDP-Man (module M01015, complete in this genome):
1. D-Mannose => D-Mannose 6-phosphate. ATP + D-Mannose <=> ADP + D-Mannose 6-phosphate (R01326, EC 2.7.1.1). Catalysed by hexokinase: 657694, 659227.
2. D-Mannose 6-phosphate <=> D-Mannose 1-phosphate (R01818, EC 5.4.2.8). Catalysed by phosphomannomutase: Pmm2 (659192).
3. D-Mannose 1-phosphate <=> GDP-mannose. GTP + D-Mannose 1-phosphate <=> Diphosphate + GDP-mannose (R00885, EC 2.7.7.13). Catalysed by mannose-1-phosphate guanylyltransferase: Gmppa (656561), Gmppb (662908).

UDP-Gal biosynthesis, Gal => UDP-Gal (module M00554, complete in this genome):
1. alpha-D-Galactose => alpha-D-Galactose 1-phosphate. ATP + alpha-D-Galactose <=> ADP + alpha-D-Galactose 1-phosphate (R01092, EC 2.7.1.6). Catalysed by galactokinase: 657353.
2. alpha-D-Galactose 1-phosphate <=> UDP-alpha-D-galactose. UDP-glucose + alpha-D-Galactose 1-phosphate <=> D-Glucose 1-phosphate + UDP-alpha-D-galactose (R00955, EC 2.7.7.12). Catalysed by UDPglucose--hexose-1-phosphate uridylyltransferase: Galt (658031).

UDP-Xyl/L-Ara biosynthesis, UDP-Glc => UDP-Xyl => UDP-L-Ala (module M00997, partly present):
1. UDP-glucose => UDP-glucuronate. UDP-glucose + H2O + 2 NAD+ <=> UDP-glucuronate + 2 NADH + 2 H+ (R00286, EC 1.1.1.22). Catalysed by UDPglucose 6-dehydrogenase: sgl (659908).
2. UDP-glucuronate => UDP-D-xylose. UDP-glucuronate <=> UDP-D-xylose + CO2 (R01384, EC 4.1.1.35). Catalysed by UDP-glucuronate decarboxylase: Uxs (657692).
3. UDP-D-xylose <=> UDP-L-arabinose. Reaction R01473. No gene is listed for this step.

Further reactions:
N-Acetyl-alpha-D-galactosamine 1-phosphate <=> UDP-N-acetyl-D-galactosamine. UTP + N-Acetyl-alpha-D-galactosamine 1-phosphate <=> Diphosphate + UDP-N-acetyl-D-galactosamine (R10183, EC 2.7.7.83). Catalysed by UDP-N-acetylglucosamine/UDP-N-acetylgalactosamine diphosphorylase: 657520, 662916.
N-Acetyl-D-glucosamine => N-Acetyl-D-glucosamine 6-phosphate. ATP + N-Acetyl-D-glucosamine <=> ADP + N-Acetyl-D-glucosamine 6-phosphate (R01201, EC 2.7.1.59). Catalysed by N-acetylglucosamine kinase: Nagk (660901).
D-Fructose 6-phosphate <=> D-Mannose 6-phosphate. D-Mannose 6-phosphate <=> D-Fructose 6-phosphate (R00772, EC 5.3.1.8). Catalysed by mannose-6-phosphate isomerase: Mpi (663970).
UDP-glucose <=> UDP-alpha-D-galactose (R00291, EC 5.1.3.2). Catalysed by UDP-glucose 4-epimerase: 655213, Gale (657035).
D-Glucosamine 6-phosphate => D-Fructose 6-phosphate. D-Glucosamine 6-phosphate + H2O <=> D-Fructose 6-phosphate + Ammonia (R00765, EC 3.5.99.6). Catalysed by glucosamine-6-phosphate deaminase: Oscillin (103312587), 663992.
UDP-N-acetyl-alpha-D-glucosamine => Chitin. UDP-N-acetyl-alpha-D-glucosamine + Chitin <=> UDP + Chitin (R02335, EC 2.4.1.16). Catalysed by chitin synthase: kkv (641504), Chs2 (641505).
Chitin => N-Acetyl-D-glucosamine. Chitin + H2O <=> N-Acetyl-D-glucosamine + Chitin (R01206, EC 3.2.1.14). Catalysed by chitinase: Cht8 (661428), Cht7 (660881), Cht4 (661383), Chi-2 (641593), Chi-5 (641594), Cht5 (641601), 658736, Cht6 (656175), Cht10 (652967), 663313, Cht11 (661649), Cht9 (661689), Cht13 (661806), Chi-3 (641592), 107398196, 661895, 661771, 661938.
N-Acetyl-D-glucosamine 6-phosphate => D-Glucosamine 6-phosphate. N-Acetyl-D-glucosamine 6-phosphate + H2O <=> D-Glucosamine 6-phosphate + Acetate (R02059, EC 3.5.1.25). Catalysed by N-acetylglucosamine-6-phosphate deacetylase: 662842.
D-Glucosamine => D-Glucosamine 6-phosphate. ATP + D-Glucosamine <=> ADP + D-Glucosamine 6-phosphate (R01961, EC 2.7.1.1). Catalysed by hexokinase: 657694, 659227.
Chitin => Chitobiose. Chitin + H2O <=> Chitobiose + Chitin (R02334, EC 3.2.1.14). Catalysed by chitinase: Cht8, Cht7, Cht4, Chi-2, Chi-5, Cht5, 658736, Cht6, Cht10, 663313, Cht11, Cht9, Cht13, Chi-3, 107398196, 661895, 661771, 661938.
Chitobiose => N-Acetyl-D-glucosamine. Chitobiose + H2O <=> 2 N-Acetyl-D-glucosamine (R00022, EC 3.2.1.52). Catalysed by hexosaminidase: 664567, 664569, 664571, Hexo2 (658249), Hexo1 (659187).
alpha-D-Glucose 6-phosphate <=> beta-D-Fructose 6-phosphate (R02740, EC 5.3.1.9). Catalysed by glucose-6-phosphate isomerase: Pgi (658808).
alpha-D-Glucose 6-phosphate <=> D-Fructose 6-phosphate (R13199, EC 5.3.1.9). Catalysed by glucose-6-phosphate isomerase: Pgi.
GDP-L-fucose <=> GDP-4-dehydro-6-deoxy-D-mannose. GDP-L-fucose + NADP+ <=> GDP-4-dehydro-6-deoxy-D-mannose + NADPH + H+ (R05692, EC 1.1.1.271). Catalysed by GDP-L-fucose synthase: Gmer (655452).
D-Fructose => D-Fructose 6-phosphate. ATP + D-Fructose <=> ADP + D-Fructose 6-phosphate (R00760, EC 2.7.1.1). Catalysed by hexokinase: 657694, 659227.
N-Acetyl-D-galactosamine => N-Acetyl-alpha-D-galactosamine 1-phosphate. N-Acetyl-D-galactosamine + ATP <=> N-Acetyl-alpha-D-galactosamine 1-phosphate + ADP (R08967, EC 2.7.1.157). Catalysed by N-acetylgalactosamine kinase: Galk (660592).

Other genes on the map:
NANS (103312199): sialic acid synthase [K05304; EC 2.5.1.56, 2.5.1.57, 2.5.1.132]
664523: N-acylneuraminate-9-phosphatase [K01097; EC 3.1.3.29]
100142385: N-acetylneuraminate lyase [K01639; EC 4.1.3.3]
660600: N-acetylneuraminate lyase A [K01639; EC 4.1.3.3]
660758: NADH-cytochrome b5 reductase 2 [K00326; EC 1.6.2.2]
656620: cytochrome b5 reductase 4 [K00326; EC 1.6.2.2]
100142565: NADH-cytochrome b5 reductase-like [K00326; EC 1.6.2.2]
Gmd (662112): GDP-mannose 4,6 dehydratase [K01711; EC 4.2.1.47]

Modules complete in this genome:
UDP-Glc biosynthesis, Glc => UDP-Glc (M00549)
UDP-Gal biosynthesis, Gal => UDP-Gal (M00554)
UDP-GlcNAc biosynthesis, eukaryotes, Fru-6P => UDP-GlcNAc (M00892)
UDP-GlcNAc biosynthesis, GlcNAc => UDP-GlcNAc (M01003)
GDP-Man biosynthesis, Man => GDP-Man (M01015)
GDP-Man biosynthesis, Fru-6P => GDP-Man (M01000)
